Organism: Zea mays
Source: MapMan bin assignment (MapMan store resource 537)

Genes assigned to this bin (1):
- LOC100193919 (Tetrachloro-P-hydroquinone reductive dehalogenase)

MapMan bin: Redox homeostasis > glutathione-based redox regulation > glutathione S-transferase activities > class TCHQD glutathione S-transferase
Identifier: 10.3.3.6
Parent bin: Redox homeostasis > glutathione-based redox regulation > glutathione S-transferase activities
